Reactions with no subsystem in Elusimicrobia bacterium UBA1436 (metagenomic species pangenome msp_1280) (part 3 of 3)
Subsystem of Gut microbiome atlas model msp_1280, a genome-scale metabolic model of Elusimicrobia bacterium UBA1436 (metagenomic species pangenome msp_1280). It holds 453 reactions.

302. Spermidine:eIF5A-lysine 4-aminobutyltransferase (rxn06900), EC 2.5.1.46
   Spermidine + [enzyme]-lysine <-> H+ + 1,3-Propanediamine + [eIF5A-precursor]-deoxyhypusine  (cytosol)

303. Spermidine dehydrogenase (rxn13906)
   4-Aminobutanal + 1,3-Propanediamine + FADH2 -> H2O + FAD + Spermidine  (cytosol)

304. rxn07309, EC 2.5.1.46
   NADH + H+ + N-(4-Aminobutylidene)-[enzyme]-lysine -> NAD + [eIF5A-precursor]-deoxyhypusine  (cytosol)

305. rxn07846, EC 4.6.1.-
   2 GTP <-> 2 PPi + cdiGMP  (cytosol)

306. cyclic bis(3->5')diguanylate 3-guanylylhydrolase (rxn14146), EC 3.1.4.52
   H2O + cdiGMP <-> 5'-Phosphoguanylyl(3'->5')guanosine  (cytosol)

307. 3-oxoacyl-[acyl-carrier-protein] reductase (n-C4:0) (rxn07994), EC 1.1.1.100
   NADPH + H+ + Acetoacetyl-ACP -> NADP + (R)-3-Hydroxyacyl-[acyl-carrier protein]  (cytosol)

308. 3-oxoacyl-[acyl-carrier-protein] synthase (n-C12:1) (rxn07997), EC 2.3.1.41
   H+ + Malonyl-acyl-carrierprotein- + cis-dec-3-enoyl-[acyl-carrier protein] -> CO2 + ACP + 3-oxo-cis-dodec-5-enoyl-[acyl-carrier protein]  (cytosol)

309. 3-oxoacyl-[acyl-carrier-protein] reductase (n-C12:1) (rxn07987), EC 1.1.1.100
   NADPH + H+ + 3-oxo-cis-dodec-5-enoyl-[acyl-carrier protein] -> NADP + (R)-3-hydroxy-cis-dodec-5-enoyl-[acyl-carrier protein]  (cytosol)

310. 3-oxoacyl-[acyl-carrier-protein] synthase (n-C14:1) (rxn07998), EC 2.3.1.41
   H+ + Malonyl-acyl-carrierprotein- + cis-dodec-5-enoyl-[acyl-carrier protein] -> CO2 + ACP + 3-oxo-cis-myristol-7-eoyl-[acyl-carrier protein]  (cytosol)

311. 3-oxoacyl-[acyl-carrier-protein] reductase (n-C14:1) (rxn07989), EC 1.1.1.100
   NADPH + H+ + 3-oxo-cis-myristol-7-eoyl-[acyl-carrier protein] -> NADP + (R)-3-hydroxy-cis-myristol-7-eoyl-[acyl-carrier protein]  (cytosol)

312. 3-oxoacyl-[acyl-carrier-protein] synthase (n-C16:1) (rxn08000), EC 2.3.1.41
   H+ + Malonyl-acyl-carrierprotein- + Tetradecenoyl-ACP -> CO2 + ACP + 3-oxo-cis-palm-9-eoyl-[acyl-carrier protein]  (cytosol)

313. 3-oxoacyl-[acyl-carrier-protein] reductase (n-C16:1) (rxn07991), EC 1.1.1.100
   NADPH + H+ + 3-oxo-cis-palm-9-eoyl-[acyl-carrier protein] -> NADP + (R)-3-hydroxy-cis-palm-9-eoyl-[acyl-carrier protein]  (cytosol)

314. 3-oxoacyl-[acyl-carrier-protein] synthase (n-C18:0) (rxn08001), EC 2.3.1.41
   H+ + Malonyl-acyl-carrierprotein- + Palmitoyl-ACP -> CO2 + ACP + 3-Oxooctadecanoyl-[acyl-carrier protein]  (cytosol)

315. 3-oxoacyl-[acyl-carrier-protein] reductase (n-C18:0) (rxn07992), EC 1.1.1.100
   NADPH + H+ + 3-Oxooctadecanoyl-[acyl-carrier protein] -> NADP + R-3-Hydroxyoctadecanoyl-acyl-carrierprotein-  (cytosol)

316. 3-oxoacyl-[acyl-carrier-protein] synthase (n-C18:1) (rxn08002), EC 2.3.1.41
   H+ + Malonyl-acyl-carrierprotein- + Hexadecenoyl-ACP -> CO2 + ACP + 3-oxo-cis-vacc-11-enoyl-[acyl-carrier protein]  (cytosol)

317. 3-oxoacyl-[acyl-carrier-protein] reductase (n-C18:1) (rxn07993), EC 1.1.1.100
   NADPH + H+ + 3-oxo-cis-vacc-11-enoyl-[acyl-carrier protein] -> NADP + (R)-3-hydroxy-cis-vacc-11-enoyl-[acyl-carrier protein]  (cytosol)

318. 4-amino-2-methyl-5-phosphomethylpyrimidine synthetase (rxn08131)
   H2O + NAD + AIR -> NADH + 2 Formate + 4 H+ + 4-Amino-5-phosphomethyl-2-methylpyrimidine  (cytosol)

319. Biotin synthase (rxn08180), EC 2.8.1.6
   S-Adenosyl-L-methionine + S + Dethiobiotin -> L-Methionine + H+ + BIOT + 5'-Deoxyadenosine  (cytosol)

320. diacylglycerol kinase (n-C12:0) (rxn08294), EC 2.7.1.107
   ATP + 1,2-Diacyl-sn-glycerol didodecanoyl -> ADP + 1,2-didodecanoyl-sn-glycerol 3-phosphate  (cytosol)

321. diacylglycerol kinase (n-C14:0) (rxn08295), EC 2.7.1.107
   ATP + 1,2-Diacyl-sn-glycerol ditetradecanoyl -> ADP + 1,2-ditetradecanoyl-sn-glycerol 3-phosphate  (cytosol)

322. diacylglycerol kinase (n-C14:1) (rxn08296), EC 2.7.1.107
   ATP + 1,2-Diacyl-sn-glycerol ditetradec-7-enoyl -> ADP + 1,2-ditetradec-7-enoyl-sn-glycerol 3-phosphate  (cytosol)

323. diacylglycerol kinase (n-C16:0) (rxn08297), EC 2.7.1.107
   ATP + 1,2-Diacyl-sn-glycerol dihexadecanoyl -> ADP + 1,2-dihexadecanoyl-sn-glycerol 3-phosphate  (cytosol)

324. diacylglycerol kinase (n-C16:1) (rxn08298), EC 2.7.1.107
   ATP + 1,2-Diacyl-sn-glycerol dihexadec-9-enoyl -> ADP + 1,2-dihexadec-9-enoyl-sn-glycerol 3-phosphate  (cytosol)

325. diacylglycerol kinase (n-C18:0) (rxn08299), EC 2.7.1.107
   ATP + 1,2-Diacyl-sn-glycerol dioctadecanoyl -> ADP + 1,2-dioctadecanoyl-sn-glycerol 3-phosphate  (cytosol)

326. diacylglycerol kinase (n-C18:1) (rxn08300), EC 2.7.1.107
   ATP + 1,2-Diacyl-sn-glycerol dioctadec-11-enoyl -> ADP + 1,2-dioctadec-11-enoyl-sn-glycerol 3-phosphate  (cytosol)

327. fatty-acyl-ACP hydrolase (rxn08435), EC 3.1.2.14
   H2O + Tetradecenoyl-ACP -> H+ + ACP + tetradecenoate  (cytosol)

328. fatty-acyl-ACP hydrolase (rxn08437), EC 3.1.2.14
   H2O + Hexadecenoyl-ACP -> H+ + ACP + hexadecenoate  (cytosol)

329. fatty-acid-CoA ligase (decanoate transport via vectoral Co-A coupling) (rxn08448), EC 6.2.1.3
   ATP + CoA + H+ + Decanoate -> PPi + AMP + Decanoyl-CoA  (cytosol)

330. fatty-acid-CoA ligase (hexanoate transport via vectoral Co-A coupling) (rxn08456), EC 6.2.1.3
   ATP + CoA + H+ + Hexanoate -> PPi + AMP + Hexanoyl-CoA  (cytosol)

331. fatty-acid-CoA ligase (octanoate transport via vectoral Co-A coupling) (rxn08457), EC 6.2.1.3
   ATP + CoA + H+ + octanoate -> PPi + AMP + Octanoyl-CoA  (cytosol)

332. Glycerophosphodiester phosphodiesterase (Glycerophosphoserine) (rxn08668), EC 3.1.4.46
   H2O + Glycerophosphoserine -> L-Serine + Glycerol-3-phosphate  (cytosol)

333. Phosphatidylserine syntase (Ecoli) (rxn10111), EC 2.7.8.8
   L-Serine + CDP-diacylglycerol -> CMP + phosphatidylserine (Ecoli)  (cytosol)

334. Phosphatidylserine decarboxylase (Ecoli) (rxn10110), EC 4.1.1.65
   H+ + phosphatidylserine (Ecoli) -> CO2 + Phosphatidylethanolamine (Ecoli)  (cytosol)

335. Lysophospholipase L1 (2-acylglycerophosphoethanolamine, n-C12:0) (periplasm) (rxn08803), EC 3.1.1.5
   H2O + 1-Acyl-sn-glycero-3-phosphoethanolamine dodecanoyl -> H+ + Glycerophosphoethanolamine + ddca  (cytosol)

336. Lysophospholipase L1 (2-acylglycerophosphoethanolamine, n-C14:0) (periplasm) (rxn08804), EC 3.1.1.5
   H2O + 1-Acyl-sn-glycero-3-phosphoethanolamine tetradecanoyl -> H+ + Glycerophosphoethanolamine + Myristic acid  (cytosol)

337. Lysophospholipase L1 (2-acylglycerophosphoethanolamine, n-C14:1) (periplasm) (rxn08805), EC 3.1.1.5
   H2O + 1-Acyl-sn-glycero-3-phosphoethanolamine tetradec-7-enoyl -> H+ + Glycerophosphoethanolamine + tetradecenoate  (cytosol)

338. Lysophospholipase L1 (2-acylglycerophosphoethanolamine, n-C16:0) (periplasm) (rxn08806), EC 3.1.1.5
   H2O + 1-Acyl-sn-glycero-3-phosphoethanolamine hexadecanoyl -> H+ + Palmitate + Glycerophosphoethanolamine  (cytosol)

339. Lysophospholipase L1 (2-acylglycerophosphoethanolamine, n-C16:1) (periplasm) (rxn08807), EC 3.1.1.5
   H2O + 1-Acyl-sn-glycero-3-phosphoethanolamine hexadec-9-enoyl -> H+ + Glycerophosphoethanolamine + hexadecenoate  (cytosol)

340. Lysophospholipase L1 (2-acylglycerophosphoethanolamine, n-C18:0) (periplasm) (rxn08808), EC 3.1.1.5
   H2O + H+ + L-2-Lysophosphatidylethanolamine -> Glycerophosphoethanolamine + ocdca  (cytosol)

341. Lysophospholipase L1 (2-acylglycerophosphoethanolamine, n-C18:1) (periplasm) (rxn08809), EC 3.1.1.5
   H2O + L-2-Lysophosphatidylethanolamine -> H+ + Glycerophosphoethanolamine + octadecenoate  (cytosol)

342. Lysophospholipase L1 (2-acylglycerophosphoglycerol, n-C12:0) (periplasm) (rxn08810), EC 3.1.1.5
   H2O + 1-Acyl-sn-glycero-3-phosphoglycerol dodecanoyl -> H+ + ddca + Glycerophosphoglycerol  (cytosol)

343. Glycerophosphodiester phosphodiesterase (Glycerophosphoglycerol) (rxn08669), EC 3.1.4.46
   H2O + Glycerophosphoglycerol -> Glycerol-3-phosphate + Glycerol  (cytosol)

344. Lysophospholipase L1 (2-acylglycerophosphoglycerol, n-C14:0) (periplasm) (rxn08811), EC 3.1.1.5
   H2O + 1-Acyl-sn-glycero-3-phosphoglycerol tetradecanoyl -> H+ + Glycerophosphoglycerol + Myristic acid  (cytosol)

345. Lysophospholipase L1 (2-acylglycerophosphoglycerol, n-C14:1) (periplasm) (rxn08812), EC 3.1.1.5
   H2O + 1-Acyl-sn-glycero-3-phosphoglycerol tetradec-7-enoyl -> H+ + Glycerophosphoglycerol + tetradecenoate  (cytosol)

346. Lysophospholipase L1 (2-acylglycerophosphoglycerol, n-C16:0) (periplasm) (rxn08813), EC 3.1.1.5
   H2O + 1-Acyl-sn-glycero-3-phosphoglycerol hexadecanoyl -> H+ + Palmitate + Glycerophosphoglycerol  (cytosol)

347. Lysophospholipase L1 (2-acylglycerophosphoglycerol, n-C16:1) (periplasm) (rxn08814), EC 3.1.1.5
   H2O + 1-Acyl-sn-glycero-3-phosphoglycerol hexadec-9-enoyl -> H+ + Glycerophosphoglycerol + hexadecenoate  (cytosol)

348. Lysophospholipase L1 (2-acylglycerophosphoglycerol, n-C18:0) (periplasm) (rxn08815), EC 3.1.1.5
   H2O + 1-Acyl-sn-glycero-3-phosphoglycerol octadecanoyl -> H+ + ocdca + Glycerophosphoglycerol  (cytosol)

349. Lysophospholipase L1 (2-acylglycerophosphoglycerol, n-C18:1) (periplasm) (rxn08816), EC 3.1.1.5
   H2O + 1-Acyl-sn-glycero-3-phosphoglycerol octadec-11-enoyl -> H+ + Glycerophosphoglycerol + octadecenoate  (cytosol)

350. Lysophospholipase L2 (2-acylglycerophosphotidate, n-C12:0) (rxn08817), EC 3.1.1.5
   H2O + 2-dodecanoyl-sn-glycerol 3-phosphate -> H+ + Glycerol-3-phosphate + ddca  (cytosol)

351. Lysophospholipase L2 (2-acylglycerophosphotidate, n-C14:0) (rxn08818), EC 3.1.1.5
   H2O + 2-tetradecanoyl-sn-glycerol 3-phosphate -> H+ + Glycerol-3-phosphate + Myristic acid  (cytosol)

352. Lysophospholipase L2 (2-acylglycerophosphotidate, n-C14:1) (rxn08819), EC 3.1.1.5
   H2O + 2-tetradec-7-enoyl-sn-glycerol 3-phosphate -> H+ + Glycerol-3-phosphate + tetradecenoate  (cytosol)

353. Lysophospholipase L2 (2-acylglycerophosphotidate, n-C16:0) (rxn08820), EC 3.1.1.5
   H2O + 2-hexadecanoyl-sn-glycerol 3-phosphate -> H+ + Glycerol-3-phosphate + Palmitate  (cytosol)

354. Lysophospholipase L2 (2-acylglycerophosphotidate, n-C16:1) (rxn08821), EC 3.1.1.5
   H2O + 2-hexadec-9-enoyl-sn-glycerol 3-phosphate -> H+ + Glycerol-3-phosphate + hexadecenoate  (cytosol)

355. Lysophospholipase L2 (2-acylglycerophosphotidate, n-C18:0) (rxn08822), EC 3.1.1.5
   H2O + 2-octadecanoyl-sn-glycerol 3-phosphate -> H+ + Glycerol-3-phosphate + ocdca  (cytosol)

356. Lysophospholipase L2 (2-acylglycerophosphotidate, n-C18:1) (rxn08823), EC 3.1.1.5
   H2O + 2-octadec-11-enoyl-sn-glycerol 3-phosphate -> H+ + Glycerol-3-phosphate + octadecenoate  (cytosol)

357. Lysophospholipase L2 (2-acylglycerophosphoethanolamine, n-C12:0) (rxn08838), EC 3.1.1.5
   H2O + 2-Acyl-sn-glycero-3-phosphoethanolamine dodecanoyl -> H+ + Glycerophosphoethanolamine + ddca  (cytosol)

358. Lysophospholipase L2 (2-acylglycerophosphoethanolamine, n-C14:0) (rxn08839), EC 3.1.1.5
   H2O + 2-Acyl-sn-glycero-3-phosphoethanolamine tetradecanoyl -> H+ + Glycerophosphoethanolamine + Myristic acid  (cytosol)

359. Lysophospholipase L2 (2-acylglycerophosphoethanolamine, n-C14:1) (rxn08840), EC 3.1.1.5
   H2O + 2-Acyl-sn-glycero-3-phosphoethanolamine tetradec-7-enoyl -> H+ + Glycerophosphoethanolamine + tetradecenoate  (cytosol)

360. Lysophospholipase L2 (2-acylglycerophosphoethanolamine, n-C16:0) (rxn08841), EC 3.1.1.5
   H2O + 2-Acyl-sn-glycero-3-phosphoethanolamine (n-C16:0) -> H+ + Palmitate + Glycerophosphoethanolamine  (cytosol)

361. Lysophospholipase L2 (2-acylglycerophosphoethanolamine, n-C16:1) (rxn08842), EC 3.1.1.5
   H2O + 2-Acyl-sn-glycero-3-phosphoethanolamine hexadec-9-enoyl -> H+ + Glycerophosphoethanolamine + hexadecenoate  (cytosol)

362. Lysophospholipase L2 (2-acylglycerophosphoethanolamine, n-C18:0) (rxn08843), EC 3.1.1.5
   H2O + 2-Acyl-sn-glycero-3-phosphoethanolamine (n-C18:0) -> H+ + Glycerophosphoethanolamine + ocdca  (cytosol)

363. Lysophospholipase L2 (2-acylglycerophosphoethanolamine, n-C18:1) (rxn08844), EC 3.1.1.5
   H2O + 2-Acyl-sn-glycero-3-phosphoethanolamine octadec-11-enoyl -> H+ + Glycerophosphoethanolamine + octadecenoate  (cytosol)

364. Lysophospholipase L2 (2-acylglycerophosphoglycerol, n-C12:0) (rxn08845), EC 3.1.1.5
   H2O + 2-Acyl-sn-glycero-3-phosphoglycerol dodecanoyl -> H+ + ddca + Glycerophosphoglycerol  (cytosol)

365. Lysophospholipase L2 (2-acylglycerophosphoglycerol, n-C14:0) (rxn08846), EC 3.1.1.5
   H2O + 2-Acyl-sn-glycero-3-phosphoglycerol tetradecanoyl -> H+ + Glycerophosphoglycerol + Myristic acid  (cytosol)

366. Lysophospholipase L2 (2-acylglycerophosphoglycerol, n-C14:1) (rxn08847), EC 3.1.1.5
   H2O + 2-Acyl-sn-glycero-3-phosphoglycerol tetradec-7-enoyl -> H+ + Glycerophosphoglycerol + tetradecenoate  (cytosol)

367. Lysophospholipase L2 (2-acylglycerophosphoglycerol, n-C16:0) (rxn08848), EC 3.1.1.5
   H2O + 2-Acyl-sn-glycero-3-phosphoglycerol hexadecanoyl -> H+ + Palmitate + Glycerophosphoglycerol  (cytosol)

368. Lysophospholipase L2 (2-acylglycerophosphoglycerol, n-C16:1) (rxn08849), EC 3.1.1.5
   H2O + 2-Acyl-sn-glycero-3-phosphoglycerol hexadec-9-enoyl -> H+ + Glycerophosphoglycerol + hexadecenoate  (cytosol)

369. Lysophospholipase L2 (2-acylglycerophosphoglycerol, n-C18:0) (rxn08850), EC 3.1.1.5
   H2O + 2-Acyl-sn-glycero-3-phosphoglycerol octadecanoyl -> H+ + ocdca + Glycerophosphoglycerol  (cytosol)

370. Lysophospholipase L2 (2-acylglycerophosphoglycerol, n-C18:1) (rxn08851), EC 3.1.1.5
   H2O + 2-Acyl-sn-glycero-3-phosphoglycerol octadec-11-enoyl -> H+ + Glycerophosphoglycerol + octadecenoate  (cytosol)

371. Lysyl-tRNA synthetase (rxn08857), EC 6.1.1.6
   ATP + L-Lysine + H+ + tRNA(Lys) -> PPi + AMP + L-Lysine-tRNA (Lys)  (cytosol)

372. murein L,D-carboxypeptidase (murein5px4p) (periplasm) (rxn08926), EC 3.4.17.13
   H2O + two disacharide linked murein units, pentapeptide crosslinked tetrapeptide (A2pm->D-ala) (middle of chain) <-> Ala-Ala + two disacharide linked murein units, tripeptide crosslinked tetrapeptide (A2pm->D-ala) (middle of chain)  (cytosol)

373. murein L,D-carboxypeptidase (murein5p5p) (periplasm) (rxn08928), EC 3.4.17.13
   H2O + two linked disacharide pentapeptide murein units (uncrosslinked, middle of chain) <-> Ala-Ala + two linked disacharide pentapeptide and tripeptide murein units (uncrosslinked, middle of chain)  (cytosol)

374. 5'-nucleotidase (dIMP) (rxn09010), EC 3.1.3.5
   H2O + dIMP -> Phosphate + H+ + Deoxyinosine  (cytosol)

375. Nucleoside triphosphate tripolyhydrolase (rxn09016), EC 3.1.5.1
   H2O + GTP -> H+ + Guanosine + Triphosphate  (cytosol)

376. protoporphyrinogen oxidase (aerobic) (rxn09179), EC 1.3.3.4
   1.5 O2 + ProtoporphyrinogenIX -> 3 H2O + Protoporphyrin  (cytosol)

377. Ferrochelatase (rxn10790)
   Protoporphyrin + Iron(II) mycobactin T <-> Heme + 2 H+ + mycobactin T  (cytosol)

378. ferrochelatase (rxn12218)
   Fe2+ + Protoporphyrin <-> Heme + 2 H+  (cytosol)

379. Mycobactin Fe transfer (rxn10798)
   Iron(II) mycobactin T <-> Fe2+ + mycobactin T  (cytosol)

380. protoporphyrinogen oxidase (anaerobic) (rxn09180), EC 1.3.3.4
   3 Fumarate + ProtoporphyrinogenIX -> 3 Succinate + Protoporphyrin  (cytosol)

381. UDP-N-acetyl-D-glucosamine pyrophosphohydrolase (periplasm) (rxn09341), EC 3.6.1.45
   H2O + UDP-N-acetylglucosamine -> UMP + N-Acetyl-D-glucosamine1-phosphate  (cytosol)

382. UDPgalactose pyrophosphohydrolase (rxn09348), EC 3.6.1.45
   H2O + UDP-galactose -> UMP + D-Galactose 1-phosphate  (cytosol)

383. UDP-D-glucuronate pyrophosphohydrolase (periplasm) (rxn09355), EC 3.6.1.45
   H2O + UDPglucuronate -> UMP + D-Glucuronate 1-phosphate  (cytosol)

384. 1,4-alpha-glucan branching enzyme (rxn09399), EC 2.4.1.18
   Amylose <-> Glycogen  (cytosol)

385. cpd00155 phosphorylase (rxn05740), EC 2.4.1.1
   Phosphate + H+ + Glycogen <-> Glucose-1-phosphate + glycogen(n-1)  (cytosol)

386. glycogen phosphorylase (rxn10363), EC 2.4.1.1
   Phosphate + H+ + branching glycogen <-> Glucose-1-phosphate + glycogen(n-1)branch  (cytosol)

387. glycogen synthase (ADPGlc) (rxn08615), EC 2.4.1.21
   ADPglucose + glycogen(n-1) <-> ADP + Glycogen  (cytosol)

388. 1,4-alpha-glucan branching enzyme (glycogen -> bglycogen) (rxn08605), EC 2.4.1.18
   Glycogen <-> branching glycogen  (cytosol)

389. glutamate-5-semialdehyde dehydrogenase (rxn09412), EC 1.2.1.41
   NADH + L-Glutamyl 5-phosphate <-> NAD + Phosphate + L-Glutamate5-semialdehyde  (cytosol)

390. Proline dehydrogenase (rxn13895)
   H2O + FAD + L-Proline <-> L-Glutamate5-semialdehyde + FADH2  (cytosol)

391. fatty-acid--CoA ligase (n-C26:0), peroxisomal (rxn09445), EC 6.2.1.3
   ATP + CoA + H+ + hexacosanoate -> PPi + AMP + Hexacosanoyl-CoA  (cytosol)

392. fatty-acid--CoA ligase (n-C24:0), peroxisomal (rxn09446), EC 6.2.1.3
   ATP + CoA + H+ + tetracosanoate -> PPi + AMP + Lignoceroyl-CoA  (cytosol)

393. fatty-acyl-ACP hydrolase (rxn09454), EC 3.1.2.14
   H2O + Octadecynoyl-ACP -> H+ + ACP + octadecynoate  (cytosol)

394. fatty-acid--CoA ligase (octadecynoate) (rxn09447), EC 6.2.1.3
   ATP + CoA + H+ + octadecynoate -> PPi + AMP + Octadecynoyl-CoA  (cytosol)

395. fatty-acyl-ACP hydrolase (rxn09455), EC 3.1.2.14
   H2O + Octadecenoyl-ACP -> H+ + ACP + octadecenoate  (cytosol)

396. NADH dehydrogenase, mitochondrial (rxn09523), EC 1.6.99.3
   NADH + H+ + Ubiquinone-6 -> NAD + Ubiquinol-6  (cytosol)

397. biotin synthase (rxn09531), EC 2.8.1.6
   S + Dethiobiotin -> 2 H+ + BIOT  (cytosol)

398. thiamin diphosphatase, extracellular (rxn09632), EC 3.1.3.2
   2 H2O + TPP -> 2 Phosphate + 2 H+ + Thiamin  (cytosol)

399. alpha-amylase (rxn09952), EC 3.2.1.1
   Starch <-> Dextrin  (cytosol)

400. b-ketoacyl synthetase (Anteiso-C17:1) (rxn10026), EC 2.3.1.41
   11 NADPH + 16 H+ + 6 Malonyl-CoA + 2-Methylbutyryl-CoA <-> 5 H2O + 11 NADP + 7 CoA + 6 CO2 + Fatty acid (Anteiso-C17:1)  (cytosol)

401. fatty-acid--CoA ligase (anteiso-C17:1) (rxn10020), EC 6.2.1.3
   ATP + CoA + Fatty acid (Anteiso-C17:1) -> PPi + AMP + Anteiso-C17:1 CoA  (cytosol)

402. b-ketoacyl synthetase (Iso-C16:1) (rxn10034), EC 2.3.1.41
   11 NADPH + 16 H+ + 6 Malonyl-CoA + Isobutyryl-CoA <-> 5 H2O + 11 NADP + 7 CoA + 6 CO2 + Fatty acid (Iso-C16:1)  (cytosol)

403. fatty-acid--CoA ligase (Iso-C16:1) (rxn10019), EC 6.2.1.3
   ATP + CoA + Fatty acid (Iso-C16:1) -> PPi + AMP + Iso-C16:1 CoA  (cytosol)

404. b-ketoacyl synthetase (Iso-C17:1) (rxn10038), EC 2.3.1.41
   11 NADPH + 16 H+ + 6 Malonyl-CoA + Isovaleryl-CoA <-> 5 H2O + 11 NADP + 7 CoA + 6 CO2 + Fatty acid (Iso-C17:1)  (cytosol)

405. fatty-acid--CoA ligase (Iso-C17:1) (rxn10021), EC 6.2.1.3
   ATP + CoA + Fatty acid (Iso-C17:1) -> PPi + AMP + Iso-C17:1 CoA  (cytosol)

406. dCMP deaminase (CMP) (rxn10054), EC 3.5.4.12
   H2O + CMP + H+ -> NH3 + UMP  (cytosol)

407. NAD kinase (GTP) (rxn10056), EC 2.7.1.23
   NAD + GTP -> NADP + GDP  (cytosol)

408. NAD kinase (dGTP) (rxn10058), EC 2.7.1.23
   NAD + dGTP -> NADP + dGDP  (cytosol)

409. NAD kinase (dTTP) (rxn10060), EC 2.7.1.23
   NAD + TTP -> NADP + dTDP  (cytosol)

410. Phosphatidylglycerol phosphate phosphatase (Ecoli) (rxn10107), EC 3.1.3.27
   H2O + Phosphatidylglycerophosphate -> Phosphate + H+ + Phospatidylglycerol (Ecoli)  (cytosol)

411. Poly(glycerol-phosphate) alpha-glucosyltransferase (rxn10193), EC 2.4.1.52
   45 UDP-glucose + Prenol-45n teichoic acid -> 45 UDP + Prenol-45n teichoic acid-glucose substituted  (cytosol)

412. isoheptadecanoyl-phosphatidylserine decarboxylase (rxn10232), EC 4.1.1.65
   CO2 + Diisoheptadecanoylphosphatidylethanolamine -> 2 H+ + Diisoheptadecanoylphosphatidylserine  (cytosol)

413. anteisoheptadecanoyl-phosphatidylserine decarboxylase (rxn10233), EC 4.1.1.65
   CO2 + Dianteisoheptadecanoylphosphatidylethanolamine -> 2 H+ + Dianteisoheptadecanoylphosphatidylserine  (cytosol)

414. isotetradecanoyl-phosphatidylserine decarboxylase (rxn10234), EC 4.1.1.65
   CO2 + Diisotetradecanoylphosphatidylethanolamine -> 2 H+ + Diisotetradecanoylphosphatidylserine  (cytosol)

415. isopentadecanoyl-phosphatidylserine decarboxylase (rxn10235), EC 4.1.1.65
   CO2 + Diisopentadecanoylphosphatidylethanolamine -> 2 H+ + Diisopentadecanoylphosphatidylserine  (cytosol)

416. anteisopentadecanoyl-phosphatidylserine decarboxylase (rxn10236), EC 4.1.1.65
   CO2 + Dianteisopentadecanoylphosphatidylethanolamine -> 2 H+ + Dianteisopentadecanoylphosphatidylserine  (cytosol)

417. isohexadecanoyl-phosphatidylserine decarboxylase (rxn10237), EC 4.1.1.65
   CO2 + Diisohexadecanoylphosphatidylethanolamine -> 2 H+ + Diisohexadecanoylphosphatidylserine  (cytosol)

418. isoheptadecanoyl-Diacylglycerol kinase (rxn10253), EC 2.7.1.107
   ATP + 1,2-Diisoheptadecanoyl-sn-glycerol -> ADP + 1,2-diisoheptadecanoyl-sn-glycerol 3-phosphate  (cytosol)

419. anteisoheptadecanoyl-Diacylglycerol kinase (rxn10254), EC 2.7.1.107
   ATP + 1,2-Dianteisoheptadecanoyl-sn-glycerol -> ADP + 1,2-dianteisoheptadecanoyl-sn-glycerol 3-phosphate  (cytosol)

420. isotetradecanoyl-Diacylglycerol kinase (rxn10255), EC 2.7.1.107
   ATP + 1,2-Diisotetradecanoyl-sn-glycerol -> ADP + 1,2-diisotetradecanoyl-sn-glycerol 3-phosphate  (cytosol)

421. isopentadecanoyl-Diacylglycerol kinase (rxn10256), EC 2.7.1.107
   ATP + 1,2-Diisopentadecanoyl-sn-glycerol -> ADP + 1,2-diisopentadecanoyl-sn-glycerol 3-phosphate  (cytosol)

422. anteisopentadecanoyl-Diacylglycerol kinase (rxn10257), EC 2.7.1.107
   ATP + 1,2-Dianteisopentadecanoyl-sn-glycerol -> ADP + 1,2-dianteisopentadecanoyl-sn-glycerol 3-phosphate  (cytosol)

423. isohexadecanoyl-Diacylglycerol kinase (rxn10258), EC 2.7.1.107
   ATP + 1,2-Diisohexadecanoyl-sn-glycerol -> ADP + 1,2-diisohexadecanoyl-sn-glycerol 3-phosphate  (cytosol)

424. palmitoyl-lipoteichoic acid synthesis (n=24), linked, glucose substituted (rxn10298), EC 2.4.1.52
   24 UDP-glucose + Palmitoyllipoteichoic acid (n=24), linked, unsubstituted -> 24 UDP + Palmitoyllipoteichoic acid (n=24), linked, glucose substituted  (cytosol)

425. myristoyl-lipoteichoic acid synthesis (n=24), linked, glucose substituted (rxn10299), EC 2.4.1.52
   24 UDP-glucose + Myristoyllipoteichoic acid (n=24), linked, unsubstituted -> 24 UDP + Myristoyllipoteichoic acid (n=24), linked, glucose substituted  (cytosol)

426. stearoyl-lipoteichoic acid synthesis (n=24), linked, glucose substituted (rxn10300), EC 2.4.1.52
   24 UDP-glucose + Stearoyllipoteichoic acid (n=24), linked, unsubstituted -> 24 UDP + Stearoyllipoteichoic acid (n=24), linked, glucose substituted  (cytosol)

427. isoheptadecanoyl-lipoteichoic acid synthesis (n=24), linked, glucose substituted (rxn10301), EC 2.4.1.52
   24 UDP-glucose + Isoheptadecanoyllipoteichoic acid (n=24), linked, unsubstituted -> 24 UDP + Isoheptadecanoyllipoteichoic acid (n=24), linked, glucose substituted  (cytosol)

428. anteisoheptadecanoyl-lipoteichoic acid synthesis (n=24), linked, glucose substituted (rxn10302), EC 2.4.1.52
   24 UDP-glucose + Anteisoheptadecanoyllipoteichoic acid (n=24), linked, unsubstituted -> 24 UDP + Anteisoheptadecanoyllipoteichoic acid (n=24), linked, glucose substituted  (cytosol)

429. isotetradecanoyl-lipoteichoic acid synthesis (n=24), linked, glucose substituted (rxn10303), EC 2.4.1.52
   24 UDP-glucose + Isotetradecanoyllipoteichoic acid (n=24), linked, unsubstituted -> 24 UDP + Isotetradecanoyllipoteichoic acid (n=24), linked, glucose substituted  (cytosol)

430. isopentadecanoyl-lipoteichoic acid synthesis (n=24), linked, glucose substituted (rxn10304), EC 2.4.1.52
   24 UDP-glucose + Isopentadecanoyllipoteichoic acid (n=24), linked, unsubstituted -> 24 UDP + Isopentadecanoyllipoteichoic acid (n=24), linked, glucose substituted  (cytosol)

431. anteisopentadecanoyl-lipoteichoic acid synthesis (n=24), linked, glucose substituted (rxn10305), EC 2.4.1.52
   24 UDP-glucose + Anteisopentadecanoyllipoteichoic acid (n=24), linked, unsubstituted -> 24 UDP + Anteisopentadecanoyllipoteichoic acid (n=24), linked, glucose substituted  (cytosol)

432. isohexadecanoyl-lipoteichoic acid synthesis (n=24), linked, glucose substituted (rxn10306), EC 2.4.1.52
   24 UDP-glucose + Isohexadecanoyllipoteichoic acid (n=24), linked, unsubstituted -> 24 UDP + Isohexadecanoyllipoteichoic acid (n=24), linked, glucose substituted  (cytosol)

433. S-Adenosyl-L-methionine:tRNA (uracil-5-)-methyltransferase (rxn11547), EC 2.1.1.35
   S-Adenosyl-L-methionine + tRNA uridine -> S-Adenosyl-homocysteine + H+ + tRNA containing thymine  (cytosol)

434. S-Adenosyl-L-methionine:tRNA (guanine-N1-)-methyltransferase (rxn11548), EC 2.1.1.31
   S-Adenosyl-L-methionine + tRNA guanine -> S-Adenosyl-homocysteine + H+ + tRNA containing N1-methylguanine  (cytosol)

435. 4-(phosphonooxy)threonine:NAD oxidoreductase (rxn11663), EC 1.1.1.262
   NAD + 4-(Phosphonooxy)-threonine <-> NADH + CO2 + 3-Amino-2-oxopropyl phosphate  (cytosol)

436. S-Adenosyl-L-methionine:tRNA (uracil-5-)-methyltransferase (rxn11951), EC 2.1.1.35
   S-Adenosyl-L-methionine + tRNA UpsiC -> S-Adenosyl-homocysteine + H+ + tRNA TpsiC  (cytosol)

437. 3-Hydroxybutyryl-CoA-hydratase (rxn13420)
   H2O + Crotonyl-CoA <-> 3-Hydroxybutyryl-CoA  (cytosol)

438. 3-Hydroxybutyryl-CoA-reductase (rxn13421)
   NAD + 3-Hydroxybutyryl-CoA <-> NADH + H+ + Acetoacetyl-CoA  (cytosol)

439. ferredoxin-NADP reductase (rxn13705), EC 1.18.1.2
   NADP + H+ + ferrodoxin (reduced form 4:2) <-> NADPH + ferrodoxin (oxidized form 4:2)  (cytosol)

440. D-lactate dehydrogenase (rxn13717), EC 1.1.2.4
   D-Lactate + Menaquinone 7 -> Pyruvate + mql7  (cytosol)

441. D-lactate dehydrogenase (rxn13718), EC 1.1.2.4
   D-Lactate + methylmenaquinone 7 -> Pyruvate + methymenaquinol 7  (cytosol)

442. NADH dehydrogenase (methylmenaquinone7 & no proton) (rxn13728), EC 1.6.99.3
   NADH + H+ + methylmenaquinone 7 -> NAD + methymenaquinol 7  (cytosol)

443. proline oxidase (rxn13741), EC 1.5.1.2
   L-Proline + Ubiquinone-8 -> H+ + 1-Pyrroline-5-carboxylate + Ubiquinol-8  (cytosol)

444. Peptidoglycan subunit synthesis (rxn13936)
   2 Undecaprenyl-diphospho-N-acetylmuramoyl--N-acetylglucosamine-L-ala-D-glu-meso-2-6-diaminopimeloyl-D-ala-D-ala -> 2 H+ + 2 Bactoprenyl diphosphate + two linked disacharide pentapeptide murein units (uncrosslinked, middle of chain)  (cytosol)

445. [enzyme]-S-sulfanylcysteine:tRNA-uridine sulfurtransferase(ATP-hydrolysing) (rxn14132), EC 2.8.1.4
   ATP + tRNA uridine + C15812 <-> PPi + AMP + C15811 + tRNA containing s2U  (cytosol)

446. 3-sulfolactate:NAD+ oxidoreductase (rxn14302), EC 1.1.1.272
   NADH + H+ + 3-Sulfopyruvate <-> NAD + 3-Sulfolactate  (cytosol)

447. indolepyruvate ferredoxin oxidoreductase (hydroxyphenylpyvurate) (rxn10563)
   CoA + p-hydroxyphenylpyruvate + 2 ferredoxin (oxidized) 2[4Fe-4S] <-> CO2 + H+ + 4-Hydroxyphenylacetyl-CoA + 2 ferredoxin (reduced) 2[4Fe-4S]  (cytosol)

448. Ech Hydrogenase (rxn13768)
   ferredoxin (reduced) 2[4Fe-4S] <-> ferredoxin (oxidized) 2[4Fe-4S]  (cytosol)

449. Delta(3,5)-Delta(2,4)-dienoyl-CoA isomerase (rxn12886)
   trans-3-C18-CoA <-> trans-2-C18-CoA  (cytosol)

450. Enoyl reductase TSC13 (rxn13101)
   NADPH + H+ + trans-2-C18-CoA <-> NADP + octadecanoyl-CoA  (cytosol)

451. Acyl-CoA desaturase 1 (rxn13043)
   O2 + 2 H+ + octadecanoyl-CoA <-> 2 H2O + octadecanoyl-9-ene-CoA  (cytosol)

452. Acyl-coenzyme A oxidase (rxn13058)
   O2 + octadecanoyl-9-ene-CoA <-> H2O2 + trans-2-C181-CoA  (cytosol)

453. Peroxisomal 2,4-dienoyl-CoA reductase SPS19 (rxn13088)
   NADPH + H+ + trans-2-C181-CoA <-> NADP + trans-3-C18-CoA  (cytosol)